A KEGG organism pathway
Organism: Homalodisca vitripennis (glassy-winged sharpshooter) (Eukaryotes > Animals > Insects > other Insecta)
The steps and any description are KEGG's general ones. This genome's genes are matched to them by orthology.

## Genes
* RpII140 (124359361): DNA-directed RNA polymerase II subunit RPB2 [K03010; EC 2.7.7.6]
* RpII215 (124362860): DNA-directed RNA polymerase II subunit RPB1 [K03006; EC 2.7.7.6]
* RpII33 (124364132): DNA-directed RNA polymerase II subunit RPB3 [K03011]
* 124371410: DNA-directed RNA polymerase II subunit RPB11 [K03008]
* 124372384: DNA-directed RNA polymerase II subunit RPB11 [K03008]
* Polr2D (124360187): DNA-directed RNA polymerase II subunit Rpb4 [K03012]
* RpII15 (124360455): DNA-directed RNA polymerase II subunit RPB9 isoform X1 [K03017]
* Polr2M (124360047): uncharacterized protein LOC124360047 [K21987]
* RpIII128 (124356735): DNA-directed RNA polymerase III subunit RPC2 [K03021; EC 2.7.7.6]
* Polr3A (124357774): DNA-directed RNA polymerase III subunit RPC1 isoform X1 [K03018; EC 2.7.7.6]
* 124371958: LOW QUALITY PROTEIN: DNA-directed RNA polymerase III subunit RPC1-like [K03018; EC 2.7.7.6]
* l(2)37Cg (124362517): probable DNA-directed RNA polymerases I and III subunit RPAC2 [K03020]
* 124353185: DNA-directed RNA polymerases I and III subunit RPAC1-like [K03027]
* 124353188: DNA-directed RNA polymerases I and III subunit RPAC1-like [K03027]
* 124359653: LOW QUALITY PROTEIN: DNA-directed RNA polymerase III subunit RPC3-like [K03023]
* RpIIIC53 (124357369): uncharacterized protein LOC124357369 [K03026]
* Polr3E (124355635): DNA-directed RNA polymerase III subunit RPC5 [K14721]
* Polr3F (124370894): DNA-directed RNA polymerase III subunit RPC6 [K03025]
* Polr3H (124354195): DNA-directed RNA polymerase III subunit RPC8 [K03022]
* 124367487: uncharacterized protein LOC124367487 [K25304]
* Polr3K (124359562): DNA-directed RNA polymerase III subunit RPC10 [K03019]
* RpI135 (124362253): DNA-directed RNA polymerase I subunit RPA2 [K03002; EC 2.7.7.6]
* RpI1 (124353748): DNA-directed RNA polymerase I subunit RPA1 [K02999; EC 2.7.7.6]
* 124364339: DNA-directed RNA polymerase I subunit RPA12-like [K03000]
* 124364341: DNA-directed RNA polymerase I subunit RPA12-like [K03000]
* 124370710: DNA-directed RNA polymerase I subunit RPA12-like [K03000]
* 124354652: DNA-directed RNA polymerases I, II, and III subunit RPABC1 isoform X1 [K03013]
* 124371429: LOW QUALITY PROTEIN: DNA-directed RNA polymerases I, II, and III subunit RPABC1-like [K03013]
* RpII18 (124357153): DNA-directed RNA polymerases I, II, and III subunit RPABC2 [K03014]
* Rpb8 (124372424): DNA-directed RNA polymerases I, II, and III subunit RPABC3 isoform X1 [K03016]
* Rpb12 (124361985): DNA-directed RNA polymerases I, II, and III subunit RPABC4 [K03009]
* Rpb10 (124368120): DNA-directed RNA polymerases I, II, and III subunit RPABC5 [K03007]

The pathway described above: RNA polymerase - Homalodisca vitripennis (glassy-winged sharpshooter)
KEGG pathway hvi03020
Class: Genetic Information Processing > Transcription
